# Protein modification > phosphorylation > TKL protein kinase superfamily > LRR-X protein kinase families > protein kinase (LRR-Xa)

Organism: Triticum dicoccoides
Source: MapMan bin assignment (PLAZA 5.0)

Genes assigned to this bin (6):
LOC119343962, LOC119279585, LOC119295179, LOC119286586, LOC119364693, LOC119355540

Identifier: 18.4.1.10.1
Parent bin: Protein modification > phosphorylation > TKL protein kinase superfamily > LRR-X protein kinase families
